Reactions with no subsystem in Komagataella pastoris (genes given as their S. cerevisiae orthologs) (part 18 of 18)
Subsystem of ecModel (Yeast-Species-GEMs, ec_Komagataella_pastoris_GEM), a genome-scale metabolic model of Komagataella pastoris (genes given as their S. cerevisiae orthologs). It holds 3751 reactions and 794 genes.

- 1-acylglycerophosphocholine (16:1) [lipid particle] -> 1-acylglycerophosphocholine (16:1) [endoplasmic reticulum membrane]. 1-acylglycerophosphocholine (16:1) transport, ER membrane-lipid particle (reversible), no gene assigned.
- 1-acylglycerophosphocholine (18:0) [endoplasmic reticulum membrane] -> 1-acylglycerophosphocholine (18:0) [lipid particle]. 1-acylglycerophosphocholine (18:0) transport, ER membrane-lipid particle, no gene assigned.
- 1-acylglycerophosphocholine (18:0) [lipid particle] -> 1-acylglycerophosphocholine (18:0) [endoplasmic reticulum membrane]. 1-acylglycerophosphocholine (18:0) transport, ER membrane-lipid particle (reversible), no gene assigned.
- 1-acylglycerophosphocholine (18:1) [endoplasmic reticulum membrane] -> 1-acylglycerophosphocholine (18:1) [lipid particle]. 1-acylglycerophosphocholine (18:1) transport, ER membrane-lipid particle, no gene assigned.
- 1-acylglycerophosphocholine (18:1) [lipid particle] -> 1-acylglycerophosphocholine (18:1) [endoplasmic reticulum membrane]. 1-acylglycerophosphocholine (18:1) transport, ER membrane-lipid particle (reversible), no gene assigned.
- 1-acylglycerophosphoethanolamine (16:0) [endoplasmic reticulum membrane] -> 1-acylglycerophosphoethanolamine (16:0) [lipid particle]. 1-acylglycerophosphoethanolamine (16:0) transport, ER membrane-lipid particle, no gene assigned.
- 1-acylglycerophosphoethanolamine (16:0) [lipid particle] -> 1-acylglycerophosphoethanolamine (16:0) [endoplasmic reticulum membrane]. 1-acylglycerophosphoethanolamine (16:0) transport, ER membrane-lipid particle (reversible), no gene assigned.
- 1-acylglycerophosphoethanolamine (16:1) [endoplasmic reticulum membrane] -> 1-acylglycerophosphoethanolamine (16:1) [lipid particle]. 1-acylglycerophosphoethanolamine (16:1) transport, ER membrane-lipid particle, no gene assigned.
- 1-acylglycerophosphoethanolamine (16:1) [lipid particle] -> 1-acylglycerophosphoethanolamine (16:1) [endoplasmic reticulum membrane]. 1-acylglycerophosphoethanolamine (16:1) transport, ER membrane-lipid particle (reversible), no gene assigned.
- 1-acylglycerophosphoethanolamine (18:0) [endoplasmic reticulum membrane] -> 1-acylglycerophosphoethanolamine (18:0) [lipid particle]. 1-acylglycerophosphoethanolamine (18:0) transport, ER membrane-lipid particle, no gene assigned.
- 1-acylglycerophosphoethanolamine (18:0) [lipid particle] -> 1-acylglycerophosphoethanolamine (18:0) [endoplasmic reticulum membrane]. 1-acylglycerophosphoethanolamine (18:0) transport, ER membrane-lipid particle (reversible), no gene assigned.
- 1-acylglycerophosphoethanolamine (18:1) [endoplasmic reticulum membrane] -> 1-acylglycerophosphoethanolamine (18:1) [lipid particle]. 1-acylglycerophosphoethanolamine (18:1) transport, ER membrane-lipid particle, no gene assigned.
- 1-acylglycerophosphoethanolamine (18:1) [lipid particle] -> 1-acylglycerophosphoethanolamine (18:1) [endoplasmic reticulum membrane]. 1-acylglycerophosphoethanolamine (18:1) transport, ER membrane-lipid particle (reversible), no gene assigned.
- cholesterol [endoplasmic reticulum] -> cholesterol [endoplasmic reticulum membrane]. Probable ATP-dependent permease, encoded by ADP1.
- cholesterol [endoplasmic reticulum membrane] -> cholesterol [endoplasmic reticulum]. Probable ATP-dependent permease (reversible), encoded by ADP1.
- Zn(2+) [mitochondrion] -> Zn(2+) [vacuole]. Zinc transporter YKE4, encoded by ZRC1.
- Zn(2+) [vacuole] -> Zn(2+) [mitochondrion]. Zinc transporter YKE4 (reversible), encoded by ZRC1.
- Mg(2+) [cytoplasm] -> Mg(2+) [mitochondrion]. Magnesium transporter MRS2, mitochondrial (RNA-splicing protein MRS2), encoded by MRS2.
- Mg(2+) [mitochondrion] -> Mg(2+) [cytoplasm]. Magnesium transporter MRS2, mitochondrial (RNA-splicing protein MRS2) (reversible), encoded by MRS2.
- H+ [cytoplasm] + Mg(2+) [cytoplasm] -> H+ [extracellular] + Mg(2+) [extracellular]. Mg(2+) transport (reversible), encoded by GNP1 or ALR1.
- H+ [extracellular] + Mg(2+) [extracellular] -> H+ [cytoplasm] + Mg(2+) [cytoplasm]. Mg(2+) transport, encoded by GNP1 or ALR1.
- ATP [mitochondrion] + H2O [mitochondrion] + porphyrin [mitochondrion] -> ADP [mitochondrion] + H+ [mitochondrion] + phosphate [mitochondrion] + porphyrin [cytoplasm]. Iron-sulfur clusters transporter ATM1, mitochondrial, encoded by ATM1.
- ADP [mitochondrion] + H+ [mitochondrion] + phosphate [mitochondrion] + porphyrin [cytoplasm] -> ATP [mitochondrion] + H2O [mitochondrion] + porphyrin [mitochondrion]. Iron-sulfur clusters transporter ATM1, mitochondrial (reversible), encoded by ATM1.
- glycerol 2-phosphate(2-) [extracellular] -> glycerol 2-phosphate(2-) [cytoplasm]. glycerol 2-phosphate(2-) transport, no gene assigned.
- H2O + glycerol 2-phosphate(2-) -> glycerol + phosphate in the cytoplasm. Glycerol-2-phosphate phosphohydrolase (EC 3.1.3.19), no gene assigned.
- glycerol 2-phosphate(2-) [cytoplasm] -> glycerol 2-phosphate(2-) [extracellular]. glycerol 2-phosphate(2-) transport (reversible), no gene assigned.
- H+ [extracellular] + O-phospho-L-threonine [extracellular] -> H+ [cytoplasm] + O-phospho-L-threonine [cytoplasm]. L-Threonine phosphate transport in via proton symport, no gene assigned.
- H2O + O-phospho-L-threonine -> L-threonine + phosphate in the cytoplasm. acid phosphatase / phosphotransferase (EC 3.1.3.-), no gene assigned.
- H+ [cytoplasm] + O-phospho-L-threonine [cytoplasm] -> H+ [extracellular] + O-phospho-L-threonine [extracellular]. L-Threonine phosphate transport in via proton symport (reversible), no gene assigned.
- H2O + guanosine 2'-monophosphate -> guanosine + phosphate in the cytoplasm. alkaline phosphatase (EC 3.1.3.-), no gene assigned.
- H+ [extracellular] + guanosine 2'-monophosphate [extracellular] -> H+ [cytoplasm] + guanosine 2'-monophosphate [cytoplasm]. Guanosine transport via proton symport, no gene assigned.
- H+ [cytoplasm] + guanosine 2'-monophosphate [cytoplasm] -> H+ [extracellular] + guanosine 2'-monophosphate [extracellular]. Guanosine transport via proton symport (reversible), no gene assigned.
- H2O + 3'-GMP -> guanosine + phosphate in the cytoplasm. Guanosine 3'-phosphate phosphohydrolase (EC 3.1.3.6), no gene assigned.
- H+ [extracellular] + 3'-GMP [extracellular] -> H+ [cytoplasm] + 3'-GMP [cytoplasm]. Guanosine transport via proton symport(for 3'-GMP), no gene assigned.
- H+ [cytoplasm] + 3'-GMP [cytoplasm] -> H+ [extracellular] + 3'-GMP [extracellular]. Guanosine transport via proton symport(for 3'-GMP) (reversible), no gene assigned.
- H+ [extracellular] + 2-phosphoglycolate [extracellular] -> H+ [cytoplasm] + 2-phosphoglycolate [cytoplasm]. 2-Phosphoglycolate transport in/out via proton symport, no gene assigned.
- H2O + 2-phosphoglycolate -> phosphate + glycolate in the cytoplasm. 2-phosphoglycolate phosphohydrolase (EC 3.1.3.18), no gene assigned.
- H+ [cytoplasm] + 2-phosphoglycolate [cytoplasm] -> H+ [extracellular] + 2-phosphoglycolate [extracellular]. 2-Phosphoglycolate transport in/out via proton symport (reversible), no gene assigned.
- H2O + cysteamine S-phosphate -> phosphate + cysteamine in the cytoplasm. alkaline phosphatase (EC 3.1.3.-), no gene assigned.
- oxygen + cysteamine -> H+ + hypotaurine in the cytoplasm. Cysteamine:oxygen oxidoreductase (EC 1.13.11.19), no gene assigned.
- H2O + NAD + hypotaurine -> H+ + NADH + taurine in the cytoplasm. hypotaurine:NAD+ oxidoreductase (EC 1.8.1.3), no gene assigned.
- H+ [cytoplasm] + cysteamine [cytoplasm] -> H+ [extracellular] + cysteamine [extracellular]. Cysteamine transport via proton antiport (reversible), no gene assigned.
- H+ [extracellular] + cysteamine [extracellular] -> H+ [cytoplasm] + cysteamine [cytoplasm]. Cysteamine transport via proton antiport, no gene assigned.
- cysteamine S-phosphate [extracellular] -> cysteamine S-phosphate [cytoplasm]. cysteamine S-phosphate transport via proton symport, no gene assigned.
- cysteamine S-phosphate [cytoplasm] -> cysteamine S-phosphate [extracellular]. cysteamine S-phosphate transport via proton symport (reversible), no gene assigned.
- H2O + uridine 2'-phosphate -> phosphate + uridine in the cytoplasm. alkaline phosphatase (EC 3.1.3.-), no gene assigned.
- H+ [extracellular] + uridine 2'-phosphate [extracellular] -> H+ [cytoplasm] + uridine 2'-phosphate [cytoplasm]. Uridine 2'-phosphate transport in via proton symport, no gene assigned.
- H+ [cytoplasm] + uridine 2'-phosphate [cytoplasm] -> H+ [extracellular] + uridine 2'-phosphate [extracellular]. Uridine 2'-phosphate transport in via proton symport (reversible), no gene assigned.
- H2O + 3'-UMP -> phosphate + uridine in the cytoplasm. Uridine 3'-monophosphate phosphohydrolase (EC 3.1.3.6), no gene assigned.
- H+ [extracellular] + 3'-UMP [extracellular] -> H+ [cytoplasm] + 3'-UMP [cytoplasm]. 3'-UMP transport in via proton symport, no gene assigned.
- H+ [cytoplasm] + 3'-UMP [cytoplasm] -> H+ [extracellular] + 3'-UMP [extracellular]. 3'-UMP transport in via proton symport (reversible), no gene assigned.
- H+ [extracellular] + Gly-Met [extracellular] -> H+ [cytoplasm] + Gly-Met [cytoplasm]. Gly-Met transport via proton symport, encoded by DAL5.
- H+ [cytoplasm] + Gly-Met [cytoplasm] -> H+ [vacuole] + Gly-Met [vacuole]. Gly-Met transport via proton symport, no gene assigned.
- H2O + Gly-Met -> L-methionine + L-glycine in the vacuole. dipeptidase (EC 3.4.13.18), no gene assigned.
- H+ [vacuole] + Gly-Met [vacuole] -> H+ [cytoplasm] + Gly-Met [cytoplasm]. Gly-Met transport via proton symport (reversible), no gene assigned.
- H+ [cytoplasm] + Gly-Met [cytoplasm] -> H+ [extracellular] + Gly-Met [extracellular]. Gly-Met transport via proton symport (reversible), encoded by DAL5.
- N-phosphocreatine -> phosphate + creatinine in the cytoplasm. R07420, no gene assigned.
- H+ [cytoplasm] + creatinine [cytoplasm] -> H+ [extracellular] + creatinine [extracellular]. creatinine transport (reversible), no gene assigned.
- H+ [extracellular] + creatinine [extracellular] -> H+ [cytoplasm] + creatinine [cytoplasm]. creatinine transport, no gene assigned.
- H+ [extracellular] + N-phosphocreatine [extracellular] -> H+ [cytoplasm] + N-phosphocreatine [cytoplasm]. N-phosphocreatine transport, no gene assigned.
- H+ [cytoplasm] + N-phosphocreatine [cytoplasm] -> H+ [extracellular] + N-phosphocreatine [extracellular]. N-phosphocreatine transport (reversible), no gene assigned.
- H2O + O(4)-phospho-L-tyrosine -> L-tyrosine + phosphate in the cytoplasm. acid phosphatase / phosphotransferase, no gene assigned.
- H+ [extracellular] + triphosphate [extracellular] -> H+ [cytoplasm] + triphosphate [cytoplasm]. Tripolyphosphate transport in via proton symport, no gene assigned.
- H+ [cytoplasm] + triphosphate [cytoplasm] -> H+ [extracellular] + triphosphate [extracellular]. Tripolyphosphate transport in via proton symport (reversible), no gene assigned.
- H2O + triphosphate -> pmet_r_4403 in the cytoplasm. Triphosphate phosphohydrolase (arm), encoded by PPX1 or PPN1.
- H2O + cytidine 2'-phosphate -> cytidine + phosphate in the cytoplasm. alkaline phosphatase (EC 3.1.3.-), no gene assigned.
- H+ [extracellular] + cytidine 2'-phosphate [extracellular] -> H+ [cytoplasm] + cytidine 2'-phosphate [cytoplasm]. Cytidine- 2'- Monophosphate transport in via proton symport, no gene assigned.
- H+ [cytoplasm] + cytidine 2'-phosphate [cytoplasm] -> H+ [extracellular] + cytidine 2'-phosphate [extracellular]. Cytidine- 2'- Monophosphate transport in via proton symport (reversible), no gene assigned.
- H2O + 2',3'-cyclic UMP -> H+ + uridine 2'-phosphate in the cytoplasm. cyclic phosphodiesterase (EC 3.1.4.37), no gene assigned.
- H+ [extracellular] + 2',3'-cyclic UMP [extracellular] -> H+ [cytoplasm] + 2',3'-cyclic UMP [cytoplasm]. 2',3'-Cyclic UMP transport in via proton symport, no gene assigned.
- H+ [cytoplasm] + 2',3'-cyclic UMP [cytoplasm] -> H+ [extracellular] + 2',3'-cyclic UMP [extracellular]. 2',3'-Cyclic UMP transport in via proton symport (reversible), no gene assigned.
- H2O + 3-sulfino-L-alanine -> L-alanine + sulphite in the cytoplasm. 3-Sulfino-L-alanine 4-carboxy-lyase (EC 3.13.1.-), no gene assigned.
- H+ [extracellular] + 3-sulfino-L-alanine [extracellular] -> H+ [cytoplasm] + 3-sulfino-L-alanine [cytoplasm]. 3-Sulfino-L-alanine transport via proton antiport, no gene assigned.
- H+ [cytoplasm] + 3-sulfino-L-alanine [cytoplasm] -> H+ [extracellular] + 3-sulfino-L-alanine [extracellular]. 3-Sulfino-L-alanine transport via proton antiport (reversible), no gene assigned.
- H2O + 3'-AMP -> adenosine + phosphate in the cytoplasm. adenosine 3'-phosphate phosphohydrolase (EC 3.1.3.6), no gene assigned.
- 3'-AMP [extracellular] -> 3'-AMP [cytoplasm]. 3AMP transport via diffusion (extracellular to periplasm), no gene assigned.
- 3'-AMP [cytoplasm] -> 3'-AMP [extracellular]. 3AMP transport via diffusion (extracellular to periplasm) (reversible), no gene assigned.
- H2O + 6-O-alpha-D-glucopyranosyl-D-fructofuranose -> D-fructose + D-glucose in the cytoplasm. alpha-glucosidase (EC 3.2.1.20), no gene assigned.
- H+ [extracellular] + 6-O-alpha-D-glucopyranosyl-D-fructofuranose [extracellular] -> H+ [cytoplasm] + 6-O-alpha-D-glucopyranosyl-D-fructofuranose [cytoplasm]. Palatinose transport in via proton symport, no gene assigned.
- H+ [cytoplasm] + 6-O-alpha-D-glucopyranosyl-D-fructofuranose [cytoplasm] -> H+ [extracellular] + 6-O-alpha-D-glucopyranosyl-D-fructofuranose [extracellular]. Palatinose transport in via proton symport (reversible), no gene assigned.
- H+ + NADPH + 5-dehydro-D-gluconate -> NADP(+) + D-gluconate in the cytoplasm. D-Gluconate:NADP+ 5-oxidoreductase (EC 1.1.1.-, 1.1.1.69), no gene assigned.
- H+ [extracellular] + 5-dehydro-D-gluconate [extracellular] -> H+ [cytoplasm] + 5-dehydro-D-gluconate [cytoplasm]. 5-Dehydro-D-gluconate transport via proton symport, no gene assigned.
- H+ [cytoplasm] + 5-dehydro-D-gluconate [cytoplasm] -> H+ [extracellular] + 5-dehydro-D-gluconate [extracellular]. 5-Dehydro-D-gluconate transport via proton symport (reversible), no gene assigned.
- H2O + Ala-Asp -> L-aspartate + L-alanine in the vacuole. dipeptidase (EC 3.4.13.18), no gene assigned.
- H+ [extracellular] + Ala-Asp [extracellular] -> H+ [cytoplasm] + Ala-Asp [cytoplasm]. ala-L-asp-L transport via proton symport, encoded by DAL5.
- H+ [cytoplasm] + Ala-Asp [cytoplasm] -> H+ [vacuole] + Ala-Asp [vacuole]. ala-L-asp-L transport via proton symport, no gene assigned.
- H+ [vacuole] + Ala-Asp [vacuole] -> H+ [cytoplasm] + Ala-Asp [cytoplasm]. ala-L-asp-L transport via proton symport (reversible), no gene assigned.
- H+ [cytoplasm] + Ala-Asp [cytoplasm] -> H+ [extracellular] + Ala-Asp [extracellular]. ala-L-asp-L transport via proton symport (reversible), encoded by DAL5.
- H2O + 2',3'-cyclic CMP -> H+ + cytidine 2'-phosphate in the cytoplasm. cyclic phosphodiesterase (EC 3.1.4.37), no gene assigned.
- H+ [extracellular] + 2',3'-cyclic CMP [extracellular] -> H+ [cytoplasm] + 2',3'-cyclic CMP [cytoplasm]. 2',3'-Cyclic CMP transport in via proton symport, no gene assigned.
- H+ [cytoplasm] + 2',3'-cyclic CMP [cytoplasm] -> H+ [extracellular] + 2',3'-cyclic CMP [extracellular]. 2',3'-Cyclic CMP transport in via proton symport (reversible), no gene assigned.
- ATP + D-tagatose -> ADP + H+ + D-tagatofuranose 6-phosphate in the cytoplasm. ATP:D-tagatose 6-phosphotransferase (EC 2.7.1.101), no gene assigned.
- D-tagatose [extracellular] -> D-tagatose [cytoplasm]. D-tagatose uptake via diffusion, encoded by HXT5.
- D-tagatose [cytoplasm] -> D-tagatose [extracellular]. D-tagatose uptake via diffusion (reversible), encoded by HXT5.
- ATP + coenzyme A + acetoacetate -> acetoacetyl-CoA + AMP + diphosphate in the cytoplasm. Acetoacetate:CoA ligase (AMP-forming) (EC 6.2.1.16), no gene assigned.
- H+ [extracellular] + Ala-Gln [extracellular] -> H+ [cytoplasm] + Ala-Gln [cytoplasm]. Ala-Gln transport via proton symport, encoded by DAL5.
- H+ [cytoplasm] + Ala-Gln [cytoplasm] -> H+ [vacuole] + Ala-Gln [vacuole]. Ala-Gln transport via proton symport, no gene assigned.
- H2O + Ala-Gln -> L-glutamine + L-alanine in the vacuole. cytosol nonspecific dipeptidase (EC 3.4.13.18), no gene assigned.
- H+ [vacuole] + Ala-Gln [vacuole] -> H+ [cytoplasm] + Ala-Gln [cytoplasm]. Ala-Gln transport via proton symport (reversible), no gene assigned.
- H+ [cytoplasm] + Ala-Gln [cytoplasm] -> H+ [extracellular] + Ala-Gln [extracellular]. Ala-Gln transport via proton symport (reversible), encoded by DAL5.
- H+ [cytoplasm] + Ala-Glu [cytoplasm] -> H+ [vacuole] + Ala-Glu [vacuole]. L-alanyl-L-glutamate transport in via proton symport, no gene assigned.
- H2O + Ala-Glu -> L-glutamate + L-alanine in the vacuole. L-alanyl-gamma-L-glutamate peptidase (EC 3.4.13.18), no gene assigned.
- H+ [vacuole] + Ala-Glu [vacuole] -> H+ [cytoplasm] + Ala-Glu [cytoplasm]. L-alanyl-L-glutamate transport in via proton symport (reversible), no gene assigned.
- H+ [cytoplasm] + Ala-Glu [cytoplasm] -> H+ [extracellular] + Ala-Glu [extracellular]. L-alanyl-L-glutamate transport in via proton symport (reversible), encoded by DAL5.
- H+ [extracellular] + Ala-Glu [extracellular] -> H+ [cytoplasm] + Ala-Glu [cytoplasm]. L-alanyl-L-glutamate transport in via proton symport, encoded by DAL5.
- H+ [cytoplasm] + Ala-Thr [cytoplasm] -> H+ [vacuole] + Ala-Thr [vacuole]. Ala-Thr transport via proton symport, no gene assigned.
- H2O + Ala-Thr -> L-alanine + L-threonine in the vacuole. Cytosol non-specific dipeptidase (EC 3.4.13.18), no gene assigned.
- H+ [vacuole] + Ala-Thr [vacuole] -> H+ [cytoplasm] + Ala-Thr [cytoplasm]. Ala-Thr transport via proton symport (reversible), no gene assigned.
- H+ [cytoplasm] + Ala-Thr [cytoplasm] -> H+ [extracellular] + Ala-Thr [extracellular]. Ala-Thr transport via proton symport (extracellular to cytosol) (reversible), encoded by DAL5.
- H+ [extracellular] + Ala-Thr [extracellular] -> H+ [cytoplasm] + Ala-Thr [cytoplasm]. Ala-Thr transport via proton symport (extracellular to cytosol), encoded by DAL5.
- H+ [extracellular] + Gly-Asn [extracellular] -> H+ [cytoplasm] + Gly-Asn [cytoplasm]. Gly-Asn transport via proton symport (extracellular to cytosol), encoded by DAL5.
- H+ [cytoplasm] + Gly-Asn [cytoplasm] -> H+ [vacuole] + Gly-Asn [vacuole]. Gly-Asn transport via proton symport, no gene assigned.
- H2O + Gly-Asn -> L-asparagine + L-glycine in the vacuole. Cytosol non-specific dipeptidase (EC 3.4.13.18), no gene assigned.
- H+ [vacuole] + Gly-Asn [vacuole] -> H+ [cytoplasm] + Gly-Asn [cytoplasm]. Gly-Asn transport via proton symport (reversible), no gene assigned.
- H+ [cytoplasm] + Gly-Asn [cytoplasm] -> H+ [extracellular] + Gly-Asn [extracellular]. Gly-Asn transport via proton symport (extracellular to cytosol) (reversible), encoded by DAL5.
- glycerol 1-phosphate [extracellular] -> glycerol 1-phosphate [cytoplasm]. glycerol 1-phosphate transport, no gene assigned.
- glycerol 1-phosphate [cytoplasm] -> glycerol 1-phosphate [extracellular]. glycerol 1-phosphate transport (reversible), no gene assigned.
- H2O + L-cysteate -> ammonium + pyruvate + sulphite in the cytoplasm. L-cysteate bisulfite-lyase (deaminating) (EC 4.4.1.25), no gene assigned.
- H2O + 2',3'-cyclic GMP -> H+ + guanosine 2'-monophosphate in the cytoplasm. cyclic phosphodiesterase (EC 3.1.4.37), no gene assigned.
- H2O + thymidine 3'-monophosphate -> phosphate + thymidine in the cytoplasm. deoxynucleotide 3'-phosphatase (EC 3.1.3.34), no gene assigned.
- H2O + Ala-His -> L-histidine + L-alanine in the vacuole. Cytosol non-specific dipeptidase (EC 3.4.13.18), no gene assigned.
- H2O + Gly-Gln -> L-glutamine + L-glycine in the vacuole. Cytosol non-specific dipeptidase (EC 3.4.13.18), no gene assigned.
- H+ [extracellular] + L-cysteate [extracellular] -> H+ [cytoplasm] + L-cysteate [cytoplasm]. L-Cysteate transport via proton symport, no gene assigned.
- H+ [cytoplasm] + L-cysteate [cytoplasm] -> H+ [extracellular] + L-cysteate [extracellular]. L-Cysteate transport via proton symport (reversible), no gene assigned.
- H+ [extracellular] + 2-hydroxyethane-1-sulfonate [extracellular] -> H+ [cytoplasm] + 2-hydroxyethane-1-sulfonate [cytoplasm]. 2-Hydroxyethanesulfonate transport via proton symport, no gene assigned.
- H+ [cytoplasm] + 2-hydroxyethane-1-sulfonate [cytoplasm] -> H+ [extracellular] + 2-hydroxyethane-1-sulfonate [extracellular]. 2-Hydroxyethanesulfonate transport via proton symport (reversible), no gene assigned.
- H+ [extracellular] + Gly-Gln [extracellular] -> H+ [cytoplasm] + Gly-Gln [cytoplasm]. Gly-Gln transport via proton symport, encoded by DAL5.
- H+ [cytoplasm] + Gly-Gln [cytoplasm] -> H+ [vacuole] + Gly-Gln [vacuole]. Gly-Gln transport via proton symport, no gene assigned.
- H+ [vacuole] + Gly-Gln [vacuole] -> H+ [cytoplasm] + Gly-Gln [cytoplasm]. Gly-Gln transport via proton symport (reversible), no gene assigned.
- H+ [cytoplasm] + Gly-Gln [cytoplasm] -> H+ [extracellular] + Gly-Gln [extracellular]. Gly-Gln transport via proton symport (reversible), encoded by DAL5.
- H+ [extracellular] + O(4)-phospho-L-tyrosine [extracellular] -> H+ [cytoplasm] + O(4)-phospho-L-tyrosine [cytoplasm]. Phosphotyrosine transport via proton symport, no gene assigned.
- H+ [cytoplasm] + O(4)-phospho-L-tyrosine [cytoplasm] -> H+ [extracellular] + O(4)-phospho-L-tyrosine [extracellular]. Phosphotyrosine transport via proton symport (reversible), no gene assigned.
- H+ [extracellular] + Ala-His [extracellular] -> H+ [cytoplasm] + Ala-His [cytoplasm]. Ala-His transport via proton symport, encoded by DAL5.
- H+ [cytoplasm] + Ala-His [cytoplasm] -> H+ [vacuole] + Ala-His [vacuole]. Ala-His transport via proton symport, no gene assigned.
- H+ [vacuole] + Ala-His [vacuole] -> H+ [cytoplasm] + Ala-His [cytoplasm]. Ala-His transport via proton symport (reversible), no gene assigned.
- H+ [cytoplasm] + Ala-His [cytoplasm] -> H+ [extracellular] + Ala-His [extracellular]. Ala-His transport via proton symport (reversible), encoded by DAL5.
- thymidine 3'-monophosphate [extracellular] -> thymidine 3'-monophosphate [cytoplasm]. thymidine 3-monophosphate transport, no gene assigned.
- thymidine 3'-monophosphate [cytoplasm] -> thymidine 3'-monophosphate [extracellular]. thymidine 3-monophosphate transport (reversible), no gene assigned.
- thymidine 5'-monophosphate [extracellular] -> thymidine 5'-monophosphate [cytoplasm]. thymidine 5-monophosphate transport, no gene assigned.
- H2O + thymidine 5'-monophosphate -> phosphate + thymidine in the cytoplasm. nucleotide-specific phosphatase (thymidine 5'-monophosphate), no gene assigned.
- thymidine 5'-monophosphate [cytoplasm] -> thymidine 5'-monophosphate [extracellular]. thymidine 5-monophosphate transport (reversible), no gene assigned.
- H+ [extracellular] + Gly-Glu [extracellular] -> H+ [cytoplasm] + Gly-Glu [cytoplasm]. Gly-Glu transport via proton symport (extracellular to cytosol), encoded by DAL5.
- H+ [cytoplasm] + Gly-Glu [cytoplasm] -> H+ [vacuole] + Gly-Glu [vacuole]. Gly-Glu transport via proton symport (cytosol to vacuole), no gene assigned.
- H2O + Gly-Glu -> L-glutamate + L-glycine in the vacuole. cytosol nonspecific dipeptidase (EC 3.4.13.18), no gene assigned.
- H+ [vacuole] + Gly-Glu [vacuole] -> H+ [cytoplasm] + Gly-Glu [cytoplasm]. Gly-Glu transport via proton symport (cytosol to vacuole) (reversible), no gene assigned.
- H+ [cytoplasm] + Gly-Glu [cytoplasm] -> H+ [extracellular] + Gly-Glu [extracellular]. Gly-Glu transport via proton symport (extracellular to cytosol) (reversible), encoded by DAL5.
- 2',3'-cyclic GMP [extracellular] -> 2',3'-cyclic GMP [cytoplasm]. 23cGMP transport via diffusion (extracellular to periplasm), no gene assigned.
- 2',3'-cyclic GMP [cytoplasm] -> 2',3'-cyclic GMP [extracellular]. 23cGMP transport via diffusion (extracellular to periplasm) (reversible), no gene assigned.
- H+ [extracellular] + 2-phospho-D-glyceric acid [extracellular] -> 2-phospho-D-glyceric acid [cytoplasm] + H+ [cytoplasm]. D-Glycerate 2-phosphate transport in/out via proton symport, no gene assigned.
- 2-phospho-D-glyceric acid [cytoplasm] + H+ [cytoplasm] -> H+ [extracellular] + 2-phospho-D-glyceric acid [extracellular]. D-Glycerate 2-phosphate transport in/out via proton symport (reversible), no gene assigned.
- H+ [extracellular] + 3-phosphonato-D-glycerate(3-) [extracellular] -> 3-phosphonato-D-glycerate(3-) [cytoplasm] + H+ [cytoplasm]. 3-Phospho-D-glycerate transport in/out via proton symport, no gene assigned.
- 3-phosphonato-D-glycerate(3-) [cytoplasm] + H+ [cytoplasm] -> H+ [extracellular] + 3-phosphonato-D-glycerate(3-) [extracellular]. 3-Phospho-D-glycerate transport in/out via proton symport (reversible), no gene assigned.
- D-glucose 1-phosphate [extracellular] -> D-glucose 1-phosphate [cytoplasm]. D-glucose 1-phosphate transport via diffusion, no gene assigned.
- D-glucose 1-phosphate [cytoplasm] -> D-glucose 1-phosphate [extracellular]. D-glucose 1-phosphate transport via diffusion (reversible), no gene assigned.
- carbamoyl phosphate [extracellular] -> carbamoyl phosphate [cytoplasm]. carbamoyl phosphate nuclear transport via diffusion, no gene assigned.
- carbamoyl phosphate [cytoplasm] -> carbamoyl phosphate [extracellular]. carbamoyl phosphate nuclear transport via diffusion (reversible), no gene assigned.
- H+ [extracellular] + 3-phospho-serine [extracellular] -> 3-phospho-serine [cytoplasm] + H+ [cytoplasm]. O-Phospho-L-serine transport in via proton symport, no gene assigned.
- 3-phospho-serine [cytoplasm] + H+ [cytoplasm] -> H+ [extracellular] + 3-phospho-serine [extracellular]. O-Phospho-L-serine transport in via proton symport (reversible), no gene assigned.
- H+ [extracellular] + 6-phospho-D-gluconate [extracellular] -> 6-phospho-D-gluconate [cytoplasm] + H+ [cytoplasm]. 6-Phospho-D-gluconate transport in/out via proton symport, no gene assigned.
- 6-phospho-D-gluconate + ADP + H+ -> ATP + D-gluconate in the cytoplasm. ATP:D-Gluconate 6-phosphotransferase (EC 2.7.1.12), no gene assigned.
- 6-phospho-D-gluconate -> phosphate + D-gluconate in the cytoplasm. 6-phosphogluconate phosphatase (EC 3.1.3.-, 3.1.3.2, 3.1.3.29), no gene assigned.
- 6-phospho-D-gluconate [cytoplasm] + H+ [cytoplasm] -> H+ [extracellular] + 6-phospho-D-gluconate [extracellular]. 6-Phospho-D-gluconate transport in/out via proton symport (reversible), no gene assigned.
- H+ [extracellular] + D-mannose 1-phosphate [extracellular] -> D-mannose 1-phosphate [cytoplasm] + H+ [cytoplasm]. MAN1P transport in/out via proton symport, no gene assigned.
- D-mannose 1-phosphate [cytoplasm] + H+ [cytoplasm] -> H+ [extracellular] + D-mannose 1-phosphate [extracellular]. MAN1P transport in/out via proton symport (reversible), no gene assigned.
- choline phosphate [extracellular] -> choline phosphate [cytoplasm]. Choline phosphate intracellular transport, no gene assigned.
- choline phosphate [cytoplasm] -> choline phosphate [extracellular]. Choline phosphate intracellular transport (reversible), no gene assigned.
- 2',3'-cyclic AMP [extracellular] -> 2',3'-cyclic AMP [cytoplasm]. 23cAMP transport via diffusion (extracellular to periplasm), no gene assigned.
- 2',3'-cyclic AMP [cytoplasm] -> 2',3'-cyclic AMP [extracellular]. 23cAMP transport via diffusion (extracellular to periplasm) (reversible), no gene assigned.
- H+ [extracellular] + adenosine 2'-phosphate [extracellular] -> adenosine 2'-phosphate [cytoplasm] + H+ [cytoplasm]. Adenosine- 2'-Monophosphate transport in via proton symport, no gene assigned.
- adenosine 2'-phosphate + H2O -> adenosine + phosphate in the cytoplasm. alkaline phosphatase (EC 3.1.3.-), no gene assigned.
- adenosine 2'-phosphate [cytoplasm] + H+ [cytoplasm] -> H+ [extracellular] + adenosine 2'-phosphate [extracellular]. Adenosine- 2'-Monophosphate transport in via proton symport (reversible), no gene assigned.
- D-Glucosamine [extracellular] -> D-Glucosamine [cytoplasm]. D-glucosamine transport via diffusion (extracellular to periplasm), no gene assigned.
- D-Glucosamine [cytoplasm] -> D-Glucosamine [extracellular]. D-glucosamine transport via diffusion (extracellular to periplasm) (reversible), no gene assigned.
- 2-deoxy-D-ribose [extracellular] -> 2-deoxy-D-ribose [cytoplasm]. 2-deoxy-D-ribose transport, encoded by HXT5.
- 2-deoxy-D-ribose [cytoplasm] -> 2-deoxy-D-ribose [extracellular]. 2-deoxy-D-ribose transport (reversible), encoded by HXT5.
- H+ [extracellular] + L-citrulline [extracellular] -> H+ [cytoplasm] + L-citrulline [cytoplasm]. L-Citrulline transport in via proton symport, encoded by GNP1.
- H+ [cytoplasm] + L-citrulline [cytoplasm] -> H+ [extracellular] + L-citrulline [extracellular]. L-Citrulline transport in via proton symport (reversible), encoded by GNP1.
- glycerone [extracellular] -> glycerone [cytoplasm]. Dihydroxyacetone transport via facilitated diffusion, no gene assigned.
- glycerone [cytoplasm] -> glycerone [extracellular]. Dihydroxyacetone transport via facilitated diffusion (reversible), no gene assigned.
- N-acetyl-L-glutamate [extracellular] -> N-acetyl-L-glutamate [cytoplasm]. N-acetyl-L-glutamate transport, no gene assigned.
- N-acetyl-L-glutamate [cytoplasm] -> N-acetyl-L-glutamate [mitochondrion]. N-acetyl-L-glutamate transport, no gene assigned.
- N-acetyl-L-glutamate [mitochondrion] -> N-acetyl-L-glutamate [cytoplasm]. N-acetyl-L-glutamate transport (reversible), no gene assigned.
- N-acetyl-L-glutamate [cytoplasm] -> N-acetyl-L-glutamate [extracellular]. N-acetyl-L-glutamate transport (reversible), no gene assigned.
- H+ [extracellular] + lipoamide [extracellular] -> H+ [cytoplasm] + lipoamide [cytoplasm]. Lipoamide transport via proton symport, no gene assigned.
- H+ [cytoplasm] + lipoamide [cytoplasm] -> H+ [extracellular] + lipoamide [extracellular]. Lipoamide transport via proton symport (reversible), no gene assigned.
- 3-(4-hydroxyphenyl)pyruvate + oxygen -> carbon dioxide + homogentisate in the cytoplasm. 4-Hydroxyphenylpyruvate:oxygen oxidoreductase (hydroxylating,decarboxylating) (EC 1.13.11.27), no gene assigned.
- oxygen + homogentisate -> H+ + 4-maleylacetoacetate in the cytoplasm. Homogentisate:oxygen 1,2-oxidoreductase (decyclizing) (EC 1.13.11.5), no gene assigned.
- 4-maleylacetoacetate -> 4-fumarylacetoacetate in the cytoplasm. 4-Maleylacetoacetate cis-trans-isomerase (EC 5.2.1.2), no gene assigned.
- H2O + 4-fumarylacetoacetate -> fumarate + H+ + acetoacetate in the cytoplasm. 4-fumarylacetoacetate fumarylhydrolase (EC 3.7.1.2), no gene assigned.
- acetoacetate [cytoplasm] -> acetoacetate [extracellular]. Acetoacetate transport via diffusion (reversible), encoded by AQR1.
- acetoacetate [extracellular] -> acetoacetate [cytoplasm]. Acetoacetate transport via diffusion, encoded by AQR1.
- H2O + trans-2,cis-9-octadecadienoyl-CoA -> coenzyme A + H+ + (9Z,12Z)-octadecadienoate in the cytoplasm. palmitoyl-CoA hydrolase (EC 3.1.2.-, 3.1.2.2), no gene assigned.
- ATP + coenzyme A + (9Z,12Z)-octadecadienoate -> AMP + diphosphate + trans-2,cis-9-octadecadienoyl-CoA in the cytoplasm. long-chain-fatty-acid---CoA ligase (EC 6.2.1.3), no gene assigned.
- H+ [extracellular] + Ca(2+) [extracellular] -> H+ [cytoplasm] + Ca(2+) [cytoplasm]. Ca(2+) transport, encoded by SMF1.
- H+ [cytoplasm] + Ca(2+) [cytoplasm] -> H+ [extracellular] + Ca(2+) [extracellular]. Ca(2+) transport (reversible), encoded by SMF1.
- H+ [extracellular] + Cu2(+) [extracellular] -> H+ [cytoplasm] + Cu2(+) [cytoplasm]. Cu2(+) transport, encoded by SMF1.
- H+ [cytoplasm] + Cu2(+) [cytoplasm] -> H+ [extracellular] + Cu2(+) [extracellular]. Cu2(+) transport (reversible), encoded by SMF1.
- H+ [extracellular] + Zn(2+) [extracellular] -> H+ [cytoplasm] + Zn(2+) [cytoplasm]. Zn(2+) transport, encoded by ZRT2.
- H+ [cytoplasm] + Zn(2+) [cytoplasm] -> H+ [extracellular] + Zn(2+) [extracellular]. Zn(2+) transport (reversible), encoded by ZRT2.
- 3-(4-hydroxyphenyl)pyruvate [cytoplasm] + H+ [cytoplasm] -> 3-(4-hydroxyphenyl)pyruvate [peroxisome] + H+ [peroxisome]. 3-(4-hydroxyphenyl)pyruvate transport, no gene assigned.
- 3-(4-hydroxyphenyl)pyruvate [peroxisome] + H+ [peroxisome] -> 3-(4-hydroxyphenyl)pyruvate [cytoplasm] + H+ [cytoplasm]. 3-(4-hydroxyphenyl)pyruvate transport (reversible), no gene assigned.
- H+ [cytoplasm] + nicotinate [cytoplasm] -> H+ [mitochondrion] + nicotinate [mitochondrion]. nicotinate transport, no gene assigned.
- H+ [mitochondrion] + nicotinate [mitochondrion] -> H+ [cytoplasm] + nicotinate [cytoplasm]. nicotinate transport (reversible), no gene assigned.
- (S)-dihydroorotate [cytoplasm] + ubiquinone-6 [mitochondrion] -> orotate [cytoplasm] + ubiquinol-6 [mitochondrion]. (S)-dihydroorotate:quinone oxidoreductase (EC 1.3.5.2), encoded by PAS_chr2-2_0021.
- orotate [cytoplasm] + ubiquinol-6 [mitochondrion] -> (S)-dihydroorotate [cytoplasm] + ubiquinone-6 [mitochondrion]. (S)-dihydroorotate:quinone oxidoreductase (reversible) (EC 1.3.5.2), encoded by PAS_chr2-2_0021.
- H+ + NADH + D-erythrulose -> NAD + erythritol in the cytoplasm. MNXR121148, no gene assigned.
- H+ [cytoplasm] + erythritol [cytoplasm] -> H+ [extracellular] + erythritol [extracellular]. TRANS-RXNAVI-26524.ce.brachyexp.ERYTHRITOL_ERYTHRITOL, no gene assigned.
- H+ [extracellular] + erythritol [extracellular] -> H+ [cytoplasm] + erythritol [cytoplasm]. TRANS-RXNAVI-26524.ce.brachyexp.ERYTHRITOL_ERYTHRITOL (reversible), no gene assigned.
- NAD + erythritol -> H+ + NADH + D-erythrulose in the cytoplasm. MNXR121148 (reversible), no gene assigned.
- ATP + D-erythrulose -> ADP + H+ + D-erythrulose 4-phosphate in the cytoplasm. ATP:D-erythrulose 4-phosphotransferase (EC 2.7.1.210), no gene assigned.
- H+ [cytoplasm] + L-rhamnose [cytoplasm] -> H+ [extracellular] + L-rhamnose [extracellular]. L-rhamnose transport via proton symport, no gene assigned.
- H+ [extracellular] + L-rhamnose [extracellular] -> H+ [cytoplasm] + L-rhamnose [cytoplasm]. L-rhamnose transport via proton symport (reversible), no gene assigned.
- H+ [cytoplasm] + propane-1,2-diol [cytoplasm] -> H+ [extracellular] + propane-1,2-diol [extracellular]. Propane-1,2-diol transport via proton symport, no gene assigned.
- H+ [extracellular] + propane-1,2-diol [extracellular] -> H+ [cytoplasm] + propane-1,2-diol [cytoplasm]. Propane-1,2-diol transport via proton symport (reversible), no gene assigned.
- H+ [cytoplasm] + lactose [cytoplasm] -> H+ [extracellular] + lactose [extracellular]. TRANS-RXN-24.cp, no gene assigned.
- H+ [extracellular] + lactose [extracellular] -> H+ [cytoplasm] + lactose [cytoplasm]. TRANS-RXN-24.cp (reversible), no gene assigned.